Organism: Mus musculus (translated from human by orthology)
Evidence: text mining, prediction, high-throughput screens or automatic expansion of pathway diagrams; not curated as such by hand

Text-mined or predicted regulation:
1. Transcription factors without a cited paper, each regulates transcription of [this gene product]: Cebpa, Ctcf, E2f4, Egr1, Esr1, Ets1, Fos, Foxa1, Gata3, Hnf4a, Stat1, Tfap2c [PAZAR, DoRothEA confidence D]; Kmt2a, Nr4a1, Runx3, Stat5b, Tbx21, Terf1, Terf2 [ReMap, DoRothEA confidence D]; Mef2c [JASPAR, ReMap, DoRothEA confidence C]

Target: Ttc39c
Identifier: A0A3Q4EGC9